Pathway: Cobalamin transport and metabolism - Molothrus aeneus (bronzed cowbird)
KEGG pathway maen04980
Organism: Molothrus aeneus (bronzed cowbird) (Eukaryotes > Animals > Birds > Passeriformes)
Projected from a reference pathway through KEGG orthologs, so not all of it need apply to this organism.
Only part of this genome's gene assignments is listed here.
Class: Organismal Systems > Digestive system

Interactions and regulation (reference wiring, genes placed by orthology):
- ZNF143/ZNF76 is linked to THAP11 (relation type not given).
- MMAB activates Cob(II)alamin by binding.
- Cobamide coenzyme activates MMUT.

Genes:
- MMAB (136564210): cob(I)alamin adenosyltransferase [K00798; EC 2.5.1.17]
- MMUT (136555067): methylmalonyl-CoA mutase [K01847; EC 5.4.99.2]
- ABCD4 (136557588): ATP-binding cassette, subfamily D (ALD), member 4 [K05678; EC 7.6.2.8]
- LMBRD1 (136554997): LMBR1 domain-containing protein 1 [K14617]
- ZNF143 (136557558): zinc finger protein 143/76 [K20828]
- ZNF76 (136566114): zinc finger protein 143/76 [K20828]
- THAP11 (136561044): THAP domain-containing protein 11 [K23211]
